Glycolysis in Rhizobium esperanzae

Class: Carbohydrate degradation. Proteins placed by automatic annotation (unreviewed entries).

Sub-pathway: D-glyceraldehyde 3-phosphate and glycerone phosphate from D-glucose
Step 2 of 4: glucose-6-phosphate isomerase (EC 5.3.1.9). Genes: GGE15_003374 (A0A7W6UKW7), pgi (GGE15_007274, A0A7W6XYV1)
  alpha-D-glucose 6-phosphate = beta-D-fructose 6-phosphate [RHEA:11816]
Step 3 of 4: diphosphate--fructose-6-phosphate 1-phosphotransferase (EC 2.7.1.90). Genes: pfp (GGE15_002796, A0A7W6UM01)
  beta-D-fructose 6-phosphate + diphosphate = beta-D-fructose 1,6-bisphosphate + phosphate + H(+) [RHEA:13613]
Step 4 of 4: fructose-bisphosphate aldolase (EC 4.1.2.13). Genes: GGE15_003087 (A0A7W6UM59), GGE15_006279 (A0A7W6URI2)
  beta-D-fructose 1,6-bisphosphate = D-glyceraldehyde 3-phosphate + dihydroxyacetone phosphate [RHEA:14729]

Sub-pathway: D-glyceraldehyde 3-phosphate from glycerone phosphate
Step 1 of 1: triose-phosphate isomerase (EC 5.3.1.1). Genes: tpiA (GGE15_000191, A0A7W6UEZ8), GGE15_006265 (A0A7W6URF4)
  D-glyceraldehyde 3-phosphate = dihydroxyacetone phosphate [RHEA:18585]

Sub-pathway: pyruvate from D-glyceraldehyde 3-phosphate
Step 2 of 5: phosphoglycerate kinase (EC 2.7.2.3). Genes: pgk (GGE15_003088, A0A7W6UML3)
  (2R)-3-phosphoglycerate + ATP = (2R)-3-phospho-glyceroyl phosphate + ADP [RHEA:14801]
Step 3 of 5: phosphoglycerate mutase (2,3-diphosphoglycerate-dependent) (EC 5.4.2.11); phosphoglycerate mutase (2,3-diphosphoglycerate-independent) (EC 5.4.2.12). Genes: gpmA (GGE15_002309, A0A7W6UL48)
  (2R)-2-phosphoglycerate = (2R)-3-phosphoglycerate [RHEA:15901]
Step 4 of 5: phosphopyruvate hydratase (EC 4.2.1.11). Genes: eno (GGE15_000455, A0A7W6UH01), eno (GGE15_006915, A0A7W6USM9)
  (2R)-2-phosphoglycerate = phosphoenolpyruvate + H2O [RHEA:10164]
Step 5 of 5: pyruvate kinase (EC 2.7.1.40). Genes: GGE15_003033 (A0A7W6XVU9)
  pyruvate + ATP = phosphoenolpyruvate + ADP + H(+) [RHEA:18157]
